# ABC transporters - Ceratosolen solmsi marchali (fig wasp)
KEGG pathway csol02010
Organism: Ceratosolen solmsi marchali (fig wasp) (Eukaryotes > Animals > Insects > Hymenoptera)
The steps and any description are KEGG's general ones. This genome's genes are matched to them by orthology.
Class: Environmental Information Processing > Membrane transport

Genes
105361414: ATP-binding cassette sub-family A member 1-like [K05643]
105361666: LOW QUALITY PROTEIN: retinal-specific ATP-binding cassette transporter-like [K05643]
105368579: ATP-binding cassette sub-family A member 5-like [K05648]
105365183: ATP-binding cassette sub-family B member 10, mitochondrial-like [K05657]
Mdr49 (105359980): multidrug resistance protein homolog 49 [K05658; EC 7.6.2.2]
Hmt-1 (105361318): ATP-binding cassette sub-family B member 6, mitochondrial [K05661]
ABCB7 (105368800): ATP-binding cassette sub-family B member 7, mitochondrial [K05662]
105363013: LOW QUALITY PROTEIN: multidrug resistance-associated protein 1-like [K05665; EC 7.6.2.3]
105364089: multidrug resistance-associated protein 4-like [K05673]
105368132: probable multidrug resistance-associated protein lethal(2)03659 [K05673]
105368379: multidrug resistance-associated protein 4-like [K05673]
105368393: multidrug resistance-associated protein 4-like [K05673]
105368439: probable multidrug resistance-associated protein lethal(2)03659 [K05673]
105364882: probable multidrug resistance-associated protein lethal(2)03659 [K05673]
105367837: multidrug resistance-associated protein 4-like [K05673]
105367932: multidrug resistance-associated protein 4-like isoform X1 [K05673]
105359287: multidrug resistance-associated protein 4-like [K05673]
105368011: multidrug resistance-associated protein 4-like [K05673]
105365859: multidrug resistance-associated protein 9-like [K05672]
ABCD (105368008): ATP-binding cassette sub-family D member 1 [K05676; EC 7.6.2.4]
Pmp70 (105360430): ATP-binding cassette sub-family D member 3 [K05677; EC 7.6.2.4]
Atet (105361066): ATP-binding cassette sub-family G member 4 [K05679]
105364797: ATP-binding cassette sub-family G member 1 [K05679]
105364798: ATP-binding cassette sub-family G member 4 [K05679]
105363097: LOW QUALITY PROTEIN: ATP-binding cassette sub-family G member 1 [K05679]
105363098: ATP-binding cassette sub-family G member 4-like [K05679]
105363562: ATP-binding cassette sub-family G member 4-like [K05680]
105363563: ATP-binding cassette sub-family G member 1 [K05680]
E23 (105363489): ABC transporter G family member 14 [K05681]
105363249: ATP-binding cassette sub-family G member 5 isoform X1 [K05683]
105363250: ATP-binding cassette sub-family G member 8 isoform X1 [K05684]
